superpathway of purine nucleotides de novo biosynthesis I

Organism: Corchorus capsularis
Source: CcapsularisCyc enzyme list, placed on PMN pathways by enzyme name (computationally predicted pathway/genome database)

Identifier: PWY-841
Synonyms: purine biosynthesis 2
Pathway class: Purine Nucleotide De Novo Biosynthesis
Sub-pathways: guanosine deoxyribonucleotides de novo biosynthesis I; guanosine ribonucleotides de novo biosynthesis; adenosine ribonucleotides de novo biosynthesis; inosine-5'-phosphate biosynthesis II; 5-aminoimidazole ribonucleotide biosynthesis I
Linked pathways: glycine -> glycine biosynthesis I
Evidence in the reference record: computational

Summary (from the reference record of this pathway):
Purine nucleotides participate in many aspects of cellular metabolism including the structure of DNA and RNA, serving as enzyme cofactors, functioning in cellular signaling, acting as phosphate group donors, and generating cellular energy. Maintenance of the proper balance of intracellular pools of these nucleotides is critical to normal function. This occurs through a combination of de novo biosynthesis and salvage pathways for pre-existing purine bases, nucleosides and nucleotides. The de novo biosynthetic pathway for purine nucleotides is highly conserved among organisms, but its regulation and the organization of the genes encoding the enzymes vary. This fourteen step pathway contains ten steps that branch at IMP to form AMP and GMP, each in two steps. Regulation of the pathway has been well studied in microbes such as Escherichia coli, Bacillus subtilis and Saccharomyces cerevisiae, but little is known about its regulation in higher eukaryotes (metazoa and plants [PMID 8938402]). The pathway appears to vary in archaea [PMID 9150241]. Some organisms, such as the mycoplasmas, do not biosynthesize purine and pyrimidine bases de novo and must rely on salvage pathways [PMID 11737647]. In Saccharomyces cerevisiae regulation of the pathway occurs at both the enzyme level as shown in this pathway, and at the genetic level. For example, at the genetic level positive-acting regulatory proteins Bas1 and Pho2 and biosynthetic intermediates 5'-phosphoribosyl-4-(N-succinocarboxamide)-5-aminoimidazole and/or 5-amino-1-(5-phospho-D-ribosyl)imidazole-4-carboxamide are required to derepress ADE gene expression. Reviewed in [PMID 17052198] and [PMID 1574589].

Reaction steps:
[5-aminoimidazole ribonucleotide biosynthesis I]
1. 5-phospho-α-D-ribose 1-diphosphate + L-glutamine + H2O => 5-phospho-β-D-ribosylamine + diphosphate + L-glutamate (EC 2.4.2.14; PRPPAMIDOTRANS-RXN)
   enzyme: amidophosphoribosyltransferase, encoded by CCACVL1_16744
2. 5-phospho-β-D-ribosylamine + ATP + glycine => H+ + ADP + phosphate + N1-(5-phospho-β-D-ribosyl)glycinamide (EC 6.3.4.13; GLYRIBONUCSYN-RXN)
   no enzyme is linked to this step in the database
3. an N10-formyltetrahydrofolate + N1-(5-phospho-β-D-ribosyl)glycinamide => a tetrahydrofolate + N2-formyl-N1-(5-phospho-β-D-ribosyl)glycinamide + H+ (EC 2.1.2.2; GART-RXN)
   enzyme: phosphoribosylglycinamide formyltransferase, encoded by CCACVL1_15316, CCACVL1_26899
4. ATP + N2-formyl-N1-(5-phospho-β-D-ribosyl)glycinamide + L-glutamine + H2O => H+ + L-glutamate + ADP + phosphate + 2-(formamido)-N1-(5-phospho-β-D-ribosyl)acetamidine (EC 6.3.5.3; FGAMSYN-RXN)
   enzyme: phosphoribosylformylglycinamide synthetase, encoded by CCACVL1_17720
5. ATP + 2-(formamido)-N1-(5-phospho-β-D-ribosyl)acetamidine => H+ + ADP + phosphate + 5-amino-1-(5-phospho-β-D-ribosyl)imidazole (EC 6.3.3.1; AIRS-RXN)
   enzyme: phosphoribosylformylglycinamide cyclo-ligase, encoded by CCACVL1_22158
[inosine-5'-phosphate biosynthesis II]
6. 5-amino-1-(5-phospho-β-D-ribosyl)imidazole + CO2 <=> 2 H+ + 5-amino-1-(5-phospho-D-ribosyl)imidazole-4-carboxylate (EC 4.1.1.21; AIRCARBOXY-RXN)
   enzyme: phosphoribosylaminoimidazole carboxylase, encoded by CCACVL1_18004
7. ATP + 5-amino-1-(5-phospho-D-ribosyl)imidazole-4-carboxylate + L-aspartate => H+ + ADP + phosphate + 5'-phosphoribosyl-4-(N-succinocarboxamide)-5-aminoimidazole (EC 6.3.2.6; SAICARSYN-RXN)
   enzyme: phosphoribosylaminoimidazole-succinocarboxamide synthase, encoded by CCACVL1_19589
8. 5'-phosphoribosyl-4-(N-succinocarboxamide)-5-aminoimidazole => fumarate + 5-amino-1-(5-phospho-D-ribosyl)imidazole-4-carboxamide (EC 4.3.2.2; AICARSYN-RXN)
   enzyme: 5'-phosphoribosyl-4-(N-succinocarboxamide)-5-aminoimidazole lyase, encoded by CCACVL1_06984
9. an N10-formyltetrahydrofolate + 5-amino-1-(5-phospho-D-ribosyl)imidazole-4-carboxamide => a tetrahydrofolate + 5-formamido-1-(5-phospho-D-ribosyl)-imidazole-4-carboxamide (EC 2.1.2.3; AICARTRANSFORM-RXN)
   enzyme: AICAR transformylase, encoded by CCACVL1_16387
10. 5-formamido-1-(5-phospho-D-ribosyl)-imidazole-4-carboxamide => IMP + H2O (EC 3.5.4.10; IMPCYCLOHYDROLASE-RXN)
   enzyme: IMP cyclohydrolase, encoded by CCACVL1_16387
[guanosine ribonucleotides de novo biosynthesis]
11. IMP + H2O + NAD+ <=> XMP + NADH + H+ (EC 1.1.1.205; IMP-DEHYDROG-RXN)
   enzyme: inosine 5'-monophosphate dehydrogenase, encoded by CCACVL1_25599, CCACVL1_23385, CCACVL1_27741
12. XMP + H2O + L-glutamine + ATP => 2 H+ + L-glutamate + GMP + diphosphate + AMP (EC 6.3.5.2; GMP-SYN-GLUT-RXN)
   enzyme: xanthosine-5'-phosphate:L-glutamine amido-ligase (AMP-forming), encoded by CCACVL1_24400, CCACVL1_13601
13. ATP + GMP <=> ADP + GDP (EC 2.7.4.8; GUANYL-KIN-RXN)
   enzyme: guanylate kinase, encoded by CCACVL1_23580, CCACVL1_27421
14. ATP + GDP => ADP + GTP (EC 2.7.4.6; GDPKIN-RXN)
   no enzyme is linked to this step in the database
[guanosine deoxyribonucleotides de novo biosynthesis I]
15. GDP + a reduced thioredoxin => dGDP + an oxidized thioredoxin + H2O (EC 1.17.4.1; GDPREDUCT-RXN)
   enzyme: ribonucleoside-diphosphate reductase, encoded by CCACVL1_27408, CCACVL1_26914, CCACVL1_12436, CCACVL1_10227
16. ATP + dGDP => ADP + dGTP (EC 2.7.4.6; DGDPKIN-RXN)
   no enzyme is linked to this step in the database
[adenosine ribonucleotides de novo biosynthesis]
17. L-aspartate + IMP + GTP => adenylosuccinate + phosphate + GDP + 2 H+ (EC 6.3.4.4; ADENYLOSUCCINATE-SYNTHASE-RXN)
   enzyme: adenylosuccinate synthetase, encoded by CCACVL1_22477
18. adenylosuccinate => AMP + fumarate (EC 4.3.2.2; AMPSYN-RXN)
   enzyme: adenylosuccinate lyase, encoded by CCACVL1_06984
19. ATP + AMP <=> 2 ADP (EC 2.7.4.3; ADENYL-KIN-RXN)
   enzyme: adenylate kinase, encoded by CCACVL1_09398, CCACVL1_29270, CCACVL1_24152, CCACVL1_17682, CCACVL1_08314, CCACVL1_11029, CCACVL1_11033, CCACVL1_17182, CCACVL1_19504
[adenosine deoxyribonucleotides de novo biosynthesis I]
20. ADP + a reduced thioredoxin => dADP + an oxidized thioredoxin + H2O (EC 1.17.4.1; ADPREDUCT-RXN)
21. ATP + dADP => ADP + dATP (EC 2.7.4.6; DADPKIN-RXN)
   no enzyme is linked to this step in the database

Genes (30): CCACVL1_16744, CCACVL1_15316, CCACVL1_26899, CCACVL1_17720, CCACVL1_22158, CCACVL1_18004, CCACVL1_19589, CCACVL1_06984, CCACVL1_16387, CCACVL1_25599, CCACVL1_23385, CCACVL1_27741, CCACVL1_24400, CCACVL1_13601, CCACVL1_23580, CCACVL1_27421, CCACVL1_27408, CCACVL1_26914, CCACVL1_12436, CCACVL1_10227, PURA, CCACVL1_09398, CCACVL1_29270, CCACVL1_24152, CCACVL1_17682, CCACVL1_08314, CCACVL1_11029, CCACVL1_11033, CCACVL1_17182, CCACVL1_19504
